Organism: Camelina sativa
Source: PlantRegMap (part 1 of 2)
Method: promoter motif matches that lie in conserved elements or pass the FunTFBS conservation filter

Targets with a functional binding site (FunTFBS) (3597):
Csa14g012040, Csa09g062540, Csa11g065260, Csa14g004470, Csa14g015980, Csa19g011980, Csa01g003440, Csa09g098300, Csa16g047920, Csa09g084010, Csa03g034930, Csa15g079370, Csa03g051050, Csa04g011160, Csa15g007460, Csa14g010030, Csa16g053250, Csa09g071810, Csa12g002580, Csa04g033570, Csa14g012060, Csa11g005070, Csa01g017730, Csa20g058890, Csa20g077230,
Csa01g042520, Csa16g029090, Csa08g054840, Csa03g029450, Csa07g033440, Csa11g004410, Csa01g041660, Csa11g103340, Csa11g013060, Csa06g015600, Csa19g052230, Csa04g053150, Csa10g011000, Csa08g005430, Csa06g029340, Csa20g024320, Csa14g059220, Csa10g006470, Csa14g042250, Csa03g053030, Csa07g052360, Csa03g036590, Csa04g042990, Csa09g076100, Csa11g013840,
Csa15g064660, Csa11g034830, Csa09g077150, Csa13g002170, Csa15g018110, Csa10g030590, Csa03g024600, Csa10g030910, Csa15g010220, Csa14g025190, Csa06g023750, Csa05g089360, Csa03g007020, Csa12g028020, Csa10g027540, Csa07g046010, Csa06g031050, Csa15g084490, Csa17g011470, Csa20g019180, Csa03g052890, Csa18g042440, Csa18g036000, Csa03g019480, Csa01g001420,
Csa13g024730, Csa13g008340, Csa03g026610, Csa11g051690, Csa15g034730, Csa17g069380, Csa03g023240, Csa11g018250, Csa03g022000, ARI7, Csa14g011500, Csa11g103560, Csa01g035780, Csa09g094570, Csa12g009900, Csa19g005120, Csa04g007780, Csa01g018240, Csa16g021490, Csa12g004640, Csa20g009180, Csa02g059200, Csa20g008880, Csa10g043110, Csa10g022010,
Csa05g044390, Csa06g031360, Csa01g001130, Csa14g026740, Csa14g042040, Csa07g036770, Csa11g007570, Csa11g004370, Csa20g082100, Csa06g048160, Csa08g027510, Csa07g049840, Csa06g005300, Csa08g006470, Csa18g031830, Csa07g054060, Csa17g095230, Csa12g012880, Csa17g018710, Csa17g003740, Csa13g050800, Csa14g012370, Csa11g002300, Csa11g010410, Csa12g074770,
Csa16g039290, Csa12g037300, Csa20g002970, Csa19g011630, Csa09g014690, Csa19g005700, Csa19g058690, Csa02g065170, Csa00532s020, Csa11g023350, Csa07g047890, Csa13g023130, Csa13g057090, Csa05g093820, Csa20g015480, Csa12g032210, Csa06g033360, Csa10g028150, Csa19g027610, Csa01g043740, Csa11g066260, Csa08g010750, Csa14g011900, Csa15g050250, Csa07g039550,
Csa15g020390, Csa19g011750, Csa13g019350, Csa11g020480, Csa18g035220, Csa04g022580, Csa14g022270, Csa09g072120, Csa10g029680, Csa07g023900, Csa02g051960, Csa03g011220, Csa16g041340, Csa16g023320, Csa03g059110, Csa12g016820, Csa07g010560, Csa13g012250, Csa08g005220, Csa08g044720, Csa08g009250, Csa01g009730, Csa11g090690, Csa14g006400, Csa11g068320,
Csa07g011320, Csa17g090610, Csa09g096450, Csa04g063500, Csa16g051510, Csa05g087680, Csa12g016280, Csa01g027530, Csa07g060040, Csa14g008280, Csa08g055410, Csa06g021380, Csa16g009200, Csa07g062280, Csa10g007100, Csa08g001330, Csa02g032130, Csa10g034880, Csa01g012570, Csa14g006220, Csa20g009810, Csa01g043770, Csa11g069750, Csa02g030680, Csa10g022920,
Csa17g092120, Csa14g057450, Csa13g043030, Csa19g052280, Csa03g047470, Csa02g071050, Csa17g063600, Csa14g003210, Csa11g064410, Csa16g041760, Csa06g037670, Csa03g058090, Csa16g012500, Csa10g009900, Csa09g079970, Csa20g023510, Csa01g022940, Csa09g021240, Csa00734s030, Csa13g013840, Csa08g061730, Csa16g038940, Csa05g013090, Csa18g005190, Csa03g062740,
Csa00574s010, Csa17g073070, Csa04g012050, Csa09g098460, Csa11g053840, Csa07g034560, Csa16g037940, Csa11g071680, Csa04g034730, Csa04g065470, Csa12g023330, Csa15g031070, Csa15g077970, Csa13g041870, Csa16g014700, Csa19g010760, Csa09g072040, Csa16g027500, Csa06g047710, Csa16g020410, Csa08g015770, Csa14g035520, Csa17g023160, Csa05g085070, Csa12g037540,
Csa06g040560, Csa06g029620, Csa06g040440, Csa18g033570, Csa09g084870, Csa04g068120, Csa18g040790, Csa19g018340, Csa11g055170, Csa04g030160, Csa02g011040, Csa10g042360, Csa04g043010, Csa10g029250, Csa14g012280, Csa14g034840, Csa19g014500, Csa09g064550, Csa02g021780, Csa01g006560, Csa11g097440, Csa01g009120, Csa16g052390, Csa11g059720, Csa06g038190,
Csa12g056980, Csa19g014010, Csa10g019540, Csa02g071930, Csa18g024020, Csa13g028900, Csa17g001400, Csa17g007690, Csa05g052180, Csa03g011540, Csa17g008840, Csa13g025380, Csa14g004990, Csa15g005180, Csa10g027590, Csa02g065180, Csa19g025780, Csa14g054850, Csa16g044170, Csa03g034290, Csa13g014860, Csa13g012240, Csa15g003280, Csa10g006560, Csa05g068710,
Csa03g005220, Csa06g016860, Csa11g049690, Csa00626s020, Csa05g052300, Csa19g054890, Csa17g079160, Csa13g052570, Csa02g068290, Csa12g068260, Csa04g062280, Csa01g008180, Csa03g062730, Csa07g032330, Csa16g044460, Csa10g051810, Csa02g002500, Csa16g036140, Csa09g093430, Csa12g036530, Csa18g033800, Csa19g007890, Csa16g032560, Csa01g007870, Csa15g044490,
Csa05g044600, Csa01g016700, Csa07g045940, Csa16g045500, Csa15g078160, Csa11g101030, Csa15g043090, Csa06g038630, Csa12g037280, Csa01g039900, Csa02g007660, Csa10g013340, Csa13g048940, Csa18g020800, Csa10g039830, Csa01g002160, Csa11g078360, Csa10g013610, Csa04g038010, Csa19g024120, Csa13g052810, Csa04g009320, Csa03g017620, Csa04g039570, Csa16g031830,
Csa04g063040, Csa15g082390, Csa01g008580, Csa02g051880, Csa04g038720, Csa04g033970, Csa06g031580, Csa12g033620, Csa06g037450, Csa03g032650, Csa17g033660, Csa09g062340, Csa01g032230, Csa07g063510, Csa13g002280, Csa00382s020, Csa11g066300, Csa08g053860, Csa09g048510, Csa11g024060, Csa08g008940, Csa09g010020, Csa16g020300, Csa03g010500, Csa03g022380,
Csa16g036480, Csa04g008500, Csa13g052250, Csa13g006690, Csa06g021110, Csa14g005950, Csa12g001690, Csa18g020230, Csa02g069990, Csa02g075330, Csa01g042040, Csa13g010310, Csa02g020170, Csa10g047710, Csa09g086990, Csa08g055670, Csa16g012160, Csa03g004510, Csa12g024800, Csa10g008390, Csa03g006060, Csa20g015680, Csa19g054730, Csa18g014190, Csa03g013990,
Csa10g014380, Csa06g024960, Csa10g001830, Csa06g012680, Csa06g005630, Csa20g021270, Csa18g021080, Csa08g023270, Csa02g052070, Csa04g043920, Csa15g032140, Csa07g056570, Csa07g048610, Csa16g031040, Csa16g021570, Csa17g040610, Csa02g076530, Csa07g002310, Csa17g009960, Csa02g032010, Csa06g001330, Csa01g001900, Csa14g064970, Csa12g016630, Csa04g059160,
Csa14g012050, Csa02g001370, Csa14g041610, Csa19g016890, Csa09g047700, Csa04g055560, Csa11g084730, Csa11g094250, Csa10g004950, Csa11g081930, Csa17g058210, Csa18g023130, Csa18g023370, Csa00382s150, Csa18g003180, Csa15g029490, Csa06g028930, Csa06g002870, Csa07g017260, Csa12g016560, Csa13g028400, Csa13g014540, Csa19g033350, Csa20g033190, Csa05g075100,
Csa03g019340, Csa07g047130, Csa11g088170, Csa11g093610, Csa06g051750, Csa09g078430, Csa12g009810, Csa20g025320, Csa03g005430, Csa08g013840, Csa15g031530, Csa14g007700, Csa14g051250, Csa03g013150, Csa10g026940, Csa15g045770, Csa01g034710, Csa10g017390, Csa11g101870, Csa19g007480, Csa16g049980, Csa12g049460, Csa11g087850, Csa20g040650, Csa07g037330,
Csa18g038710, Csa11g089330, Csa08g017210, Csa06g006090, Csa06g048690, Csa11g092880, Csa20g041350, Csa11g012230, Csa12g020860, Csa03g012370, Csa11g055270, Csa13g043090, Csa11g089220, Csa07g040380, Csa11g023440, Csa05g033680, Csa11g066240, Csa07g061400, Csa14g041740, Csa12g044320, Csa04g015790, Csa18g041830, Csa05g014360, Csa15g071850, Csa14g030910,
Csa13g036580, Csa09g095360, Csa19g028370, Csa09g094090, Csa03g038520, Csa07g016640, Csa05g074940, Csa04g022780, Csa12g022060, Csa12g065790, Csa20g026530, Csa08g023420, Csa06g013100, Csa15g044440, Csa01g013940, Csa04g067760, Csa13g044850, Csa15g057010, Csa17g093780, Csa14g003090, Csa07g052620, Csa13g052760, Csa19g054080, Csa06g044720, Csa17g010260,
Csa08g001750, Csa05g024370, Csa09g058050, Csa10g019440, Csa09g006820, Csa14g051810, Csa07g055250, Csa11g064330, Csa13g055320, Csa18g031200, Csa18g028570, Csa02g051160, Csa01g012010, Csa06g026470, Csa07g055080, Csa11g005940, Csa11g043100, Csa07g001090, Csa04g057430, SWEET17, Csa05g011290, Csa07g001930, Csa17g011380, Csa07g010860, Csa02g020140,
Csa16g047400, Csa17g002180, Csa11g019010, Csa01g042510, Csa06g044080, Csa01g032410, TPR15, Csa19g048950, Csa04g041760, Csa04g049890, Csa11g006620, Csa01g023940, Csa18g029000, Csa12g061780, Csa04g026380, Csa19g016260, Csa10g049550, Csa02g012600, Csa20g008310, Csa04g015740, Csa10g015410, Csa07g060370, Csa04g034920, Csa05g083130, Csa16g047230,
Csa01g043710, Csa03g002240, Csa11g025710, Csa05g018910, Csa06g042820, Csa12g010030, Csa17g029300, Csa11g009870, Csa11g068140, Csa04g052150, Csa12g060110, Csa11g014860, Csa20g032700, Csa13g002840, Csa05g018520, Csa17g023490, Csa03g053020, Csa20g001680, Csa15g052820, Csa12g023440, Csa08g042880, Csa17g033490, Csa03g031630, Csa19g048290, Csa06g031570,
Csa09g071690, Csa04g067890, Csa08g007170, Csa16g057010, Csa02g074350, Csa02g065850, Csa14g033930, Csa20g068850, Csa18g039890, Csa19g026800, Csa10g021260, Csa01g021750, Csa02g007600, Csa05g041670, Csa16g053710, Csa12g043080, Csa19g048140, Csa18g024350, Csa12g003370, Csa01g011380, Csa13g047360, Csa14g030860, Csa09g093010, Csa20g037750, Csa11g102520,
Csa01g001790, Csa11g030270, Csa08g018380, Csa17g015870, Csa12g001410, Csa17g042780, Csa19g041070, Csa12g033910, Csa12g069580, Csa06g043180, Csa05g060700, Csa16g040660, Csa06g025160, Csa11g063940, Csa20g034430, Csa11g090470, Csa11g104500, Csa12g034610, Csa14g018950, Csa01g019080, Csa11g002420, Csa03g002690, Csa05g029940, Csa20g038650, Csa00641s030,
Csa01g021670, Csa11g089700, Csa05g094960, Csa13g033880, Csa19g006730, Csa11g022780, Csa03g053500, Csa12g007440, Csa03g005290, Csa12g004580, Csa10g004250, Csa15g024570, Csa01g032930, Csa07g066090, Csa04g009060, Csa17g022720, Csa08g040230, Csa08g023430, Csa07g062190, Csa20g038460, Csa06g033820, Csa07g058190, Csa09g088400, Csa14g030850, Csa01g025390,
Csa09g042530, Csa16g018820, Csa09g087260, Csa15g002940, Csa16g006050, Csa10g020570, Csa02g062190, Csa01g035600, Csa02g060040, Csa13g017690, Csa10g024710, Csa06g021150, Csa08g006610, Csa09g079340, Csa19g054120, Csa16g041460, Csa19g028860, Csa01g026130, Csa11g020450, Csa20g026460, Csa05g091490, Csa08g023250, Csa10g033100, Csa06g021810, Csa20g076000,
Csa11g059670, Csa03g005450, Csa18g017490, Csa01g008570, Csa11g019560, Csa08g049980, Csa19g048170, Csa16g034880, Csa07g065580, Csa19g016850, Csa12g047050, Csa18g035360, Csa11g011390, Csa02g071090, Csa16g046290, Csa17g064690, Csa16g045430, Csa04g008050, Csa07g054400, Csa11g099300, Csa14g021730, Csa17g019990, Csa03g037700, Csa15g021440, Csa05g007680,
Csa06g020540, Csa19g012780, Csa01g029870, CYCA3;4, Csa01g016190, Csa14g001710, Csa02g058500, Csa15g082700, Csa10g030030, Csa17g009340, Csa12g081770, Csa14g008660, Csa08g028470, Csa06g028480, Csa19g011900, Csa18g028800, Csa03g055980, Csa09g084690, Csa15g018410, Csa15g003290, Csa00661s020, Csa11g099970, Csa15g025310, Csa13g030480, Csa08g018180,
Csa14g013970, Csa01g019240, Csa14g013800, Csa03g014530, Csa09g039200, Csa00486s070, Csa08g014910, Csa15g017350, Csa03g006820, Csa10g028760, Csa06g009850, Csa14g049840, Csa17g012990, Csa07g045880, Csa01g022460, Csa13g030640, Csa19g041030, Csa09g087930, Csa07g013030, Csa14g024920, Csa13g017930, Csa03g034780, Csa09g048260, Csa15g014960, Csa08g030000,
Csa17g043280, Csa05g093520, Csa08g052650, Csa08g060150, Csa01g001550, Csa04g058060, Csa11g088520, Csa15g025080, Csa09g097070, Csa19g011010, Csa11g014880, Csa12g069760, Csa11g009420, Csa11g010400, Csa06g029260, Csa10g011260, Csa10g020610, Csa15g034920, Csa10g013620, Csa17g021600, Csa13g009320, Csa01g029460, Csa17g010820, Csa11g104350, Csa14g006650,
Csa05g085950, Csa04g062700, Csa01g023950, Csa06g025360, Csa12g054210, Csa16g031010, Csa12g028130, Csa15g015460, Csa08g003170, Csa03g031000, Csa11g080070, Csa20g018510, Csa16g030560, Csa14g060220, Csa03g046930, Csa16g007090, Csa10g006700, Csa11g092460, Csa05g081500, Csa13g048050, Csa13g043310, Csa14g005350, Csa08g049320, Csa06g021060, Csa08g063170,
Csa16g045720, Csa05g079890, Csa07g059760, Csa08g052230, Csa10g009780, Csa18g037950, Csa17g094150, Csa18g023550, Csa07g060080, Csa09g045410, Csa20g045990, Csa03g032500, Csa17g046020, Csa04g002120, Csa05g046140, Csa10g016000, Csa10g026800, Csa13g019360, Csa11g023240, Csa05g007530, Csa09g093290, Csa07g060090, Csa05g012750, Csa03g006740, Csa02g011530,
Csa05g013000, Csa04g063070, Csa18g030460, Csa02g035230, Csa08g053200, Csa01g006220, Csa04g065650, Csa04g036330, Csa20g028650, Csa08g033270, Csa15g076370, Csa16g020480, Csa08g052660, Csa19g024470, Csa20g081950, Csa03g021120, Csa01g013860, Csa01g007740, Csa11g004820, Csa05g087630, Csa04g040570, Csa07g061410, Csa07g001110, Csa05g034720, Csa20g005210,
Csa07g032050, Csa04g040840, Csa09g003210, Csa09g079680, Csa18g037290, Csa06g005940, Csa14g057210, Csa09g088170, Csa09g064160, Csa07g046140, Csa15g047120, Csa02g001170, Csa02g021720, Csa14g011910, Csa13g041590, Csa10g010370, Csa19g027650, Csa16g004410, Csa05g021380, Csa11g016570, Csa13g029170, Csa09g070560, Csa07g001580, Csa02g065400, Csa08g015670,
Csa10g044740, Csa14g042140, Csa19g048710, Csa02g037780, Csa16g002660, Csa16g032260, Csa20g017490, Csa06g025680, Csa17g062180, Csa07g047400, Csa09g087760, Csa07g063610, Csa03g034390, Csa12g048390, Csa20g030530, Csa20g021560, Csa07g010690, Csa17g022730, Csa18g016160, Csa08g061030, Csa16g007080, Csa14g002230, Csa04g016760, Csa15g019440, Csa18g037600,
Csa08g018560, Csa08g007250, Csa19g012110, Csa03g031940, Csa13g043040, Csa13g037850, Csa12g008950, Csa02g035940, Csa18g002330, Csa06g031340, Csa01g018100, Csa20g027090, Csa11g022350, Csa09g083810, Csa03g013420, Csa11g090840, Csa13g008670, Csa08g018170, Csa11g012220, Csa12g032030, Csa14g039300, Csa06g048560, Csa03g036550, Csa13g010990, Csa14g009660,
Csa05g085420, Csa02g021820, Csa09g066270, Csa09g077830, Csa02g076520, Csa20g082200, Csa07g059120, Csa09g068920, Csa16g044860, Csa07g036530, Csa16g048710, Csa04g036000, Csa15g073670, Csa18g038480, Csa06g025570, Csa07g047990, Csa15g002100, Csa16g002870, Csa09g086860, Csa07g011990, Csa01g017910, Csa00595s030, Csa10g050120, Csa09g070590, Csa19g047850,
Csa01g024620, Csa01g006140, Csa15g031230, Csa01g009070, Csa19g027810, Csa04g053940, Csa20g005980, Csa02g042970, Csa03g016090, Csa12g069830, Csa16g001650, Csa20g001420, Csa07g007200, Csa02g008320, Csa15g081220, Csa15g016010, Csa10g001790, Csa03g036100, Csa12g009600, Csa08g017720, Csa19g010730, Csa20g048540, Csa10g026550, Csa08g022370, Csa08g017880,
Csa07g063210, RBL7, Csa20g077660, Csa02g012810, Csa11g093260, Csa19g026290, Csa14g010080, Csa19g013850, Csa11g010870, Csa16g051670, Csa17g094750, Csa09g061330, Csa17g025790, Csa02g066920, Csa11g100160, Csa11g066160, Csa12g034000, Csa07g016410, Csa15g024450, Csa07g016680, Csa13g013490, Csa07g054160, Csa05g029930, Csa11g100690, Csa17g012170,
Csa20g024130, Csa14g010560, Csa17g018630, Csa09g096820, Csa09g078060, Csa10g044880, Csa01g021290, Csa18g040720, Csa02g054880, Csa06g049150, Csa04g053100, Csa05g001820, Csa14g017880, Csa03g036580, Csa06g026460, Csa19g006980, Csa15g017740, Csa05g094770, Csa04g041210, Csa05g089650, Csa19g006560, Csa04g029060, Csa17g021990, Csa13g009810, Csa11g001090,
Csa07g061480, Csa18g002200, Csa08g057050, Csa11g064230, Csa14g004310, Csa12g014400, Csa19g018940, Csa09g052450, Csa18g008970, Csa08g005140, Csa18g029960, Csa06g033450, Csa18g038740, Csa05g041590, Csa04g037660, Csa16g002380, Csa10g027600, Csa05g014140, Csa17g024820, Csa07g004440, Csa02g002380, Csa10g049040, Csa16g044800, Csa12g053960, Csa13g011670,
Csa15g017510, Csa16g036250, Csa08g040440, Csa13g008620, Csa11g030260, Csa10g008080, Csa17g011590, Csa12g022940, Csa12g051040, Csa08g051900, Csa20g041180, Csa18g039900, Csa14g011120, Csa07g040900, Csa12g004930, Csa19g026580, Csa11g050900, Csa14g011770, Csa09g058660, Csa02g057440, Csa05g072060, Csa09g081320, Csa19g017030, Csa12g081060, Csa17g019340,
Csa04g051790, Csa17g083070, Csa12g033630, Csa09g002430, Csa07g038820, Csa01g008170, Csa16g032610, Csa16g005910, Csa11g023580, Csa11g089320, Csa13g002050, Csa09g085000, Csa07g030050, Csa20g039310, Csa07g038960, Csa14g010300, Csa14g037030, Csa02g059360, Csa03g015610, Csa03g021980, Csa11g014890, Csa07g052680, Csa11g016940, Csa11g081310, Csa11g025900,
Csa07g048090, Csa04g062590, Csa11g093110, Csa13g002300, Csa12g036650, Csa16g021480, Csa11g002050, Csa02g016080, Csa10g028170, Csa11g092630, Csa17g015600, Csa11g101640, Csa17g065900, Csa07g052890, Csa20g044890, Csa09g072130, Csa19g021050, Csa19g020470, Csa15g085830, Csa06g009020, Csa15g016770, Csa15g008220, Csa04g036320, Csa07g059060, Csa07g050900,
Csa06g027740, Csa14g062000, Csa03g032540, Csa05g061930, Csa20g077930, Csa16g032800, Csa17g012560, Csa13g056030, Csa04g044320, Csa15g006640, Csa15g078150, Csa20g038770, Csa11g060200, Csa05g091850, Csa02g065840, Csa17g019050, Csa20g015640, Csa02g062250, Csa17g026060, Csa12g036170, Csa16g050720, Csa09g058600, Csa11g097150, Csa09g005260, Csa11g070280,
Csa08g056600, Csa15g007080, Csa09g092240, Csa16g028680, Csa01g011560, Csa06g023200, Csa14g057220, Csa19g022110, Csa04g008640, Csa01g035330, Csa13g019800, Csa11g005230, Csa12g029570, Csa14g004360, Csa07g017960, Csa17g088200, Csa01g019450, Csa19g025590, Csa01g009080, Csa08g052220, Csa11g085500, Csa18g030980, Csa08g062890, Csa17g009090, Csa20g008240,
Csa09g041170, Csa02g058510, Csa18g025840, Csa04g022280, Csa15g054250, Csa11g065230, Csa04g049430, Csa16g017490, Csa01g016470, Csa04g038070, Csa03g061650, Csa14g006770, Csa19g016960, Csa06g017000, Csa15g027970, Csa08g011200, Csa18g040260, Csa20g032860, Csa02g043200, Csa11g015060, Csa08g001610, Csa14g023910, Csa16g026830, Csa09g094200, Csa14g018420,
Csa07g007180, Csa18g003380, Csa09g048810, Csa08g061270, Csa06g045010, Csa12g023570, Csa11g051700, Csa08g048920, Csa01g016720, Csa19g014310, Csa11g023050, Csa18g042060, Csa14g020790, Csa08g013930, Csa09g011750, Csa07g053420, Csa11g033550, Csa15g072570, Csa11g020530, Csa17g078680, Csa05g092930, Csa17g027100, Csa19g024020, Csa03g025990, Csa16g006430,
Csa13g022440, Csa09g087730, Csa12g005100, Csa14g035300, Csa09g022640, Csa02g072920, Csa05g024600, Csa11g003720, Csa03g060720, Csa20g082140, Csa10g023090, Csa03g051580, Csa13g019730, Csa14g038710, Csa08g028380, Csa09g071180, Csa19g026330, Csa12g042230, Csa10g010730, Csa01g013910, Csa10g011800, Csa05g088760, Csa17g070970, Csa16g035380, Csa19g016280,
Csa16g045740, Csa11g027640, Csa19g010910, Csa02g053460, Csa14g055690, Csa13g053810, Csa17g095620, Csa03g047510, Csa02g061440, Csa06g049390, Csa00604s060, Csa15g038180, NFD6, Csa14g041670, Csa04g067700, Csa11g031250, Csa19g028770, Csa03g006480, Csa04g038190, Csa05g023710, Csa14g014800, Csa16g043650, Csa19g051130, Csa08g002250, Csa01g021830,
Csa11g025320, Csa10g014900, Csa03g006810, Csa17g046110, Csa14g030660, Csa14g046710, Csa07g033200, Csa03g018520, Csa02g057930, Csa00608s010, Csa11g030660, Csa04g028800, Csa05g014130, Csa20g008990, Csa06g041010, Csa02g070880, Csa20g024420, Csa06g021100, Csa06g023700, Csa16g046770, Csa06g006920, Csa18g042050, Csa14g048680, Csa08g047170, Csa10g002980,
Csa05g083150, Csa13g053980, Csa15g047270, Csa04g041890, Csa16g012370, Csa05g013110, Csa02g035000, Csa09g062600, Csa06g053800, Csa04g061500, Csa14g049190, Csa16g026950, Csa16g025450, Csa06g021700, Csa04g053950, Csa16g001050, Csa20g048950, Csa20g017480, Csa09g018460, Csa09g037090, Csa19g034010, Csa02g035410, Csa14g064610, Csa19g033420, Csa18g023830,
Csa07g010090, Csa05g059550, Csa04g039070, Csa19g015180, Csa09g021340, Csa01g006210, Csa06g036920, Csa05g009740, Csa20g073290, Csa15g014950, Csa07g005540, Csa17g085550, Csa13g029040, Csa05g092450, Csa16g014890, Csa11g104210, Csa16g003670, Csa07g001100, Csa14g039340, Csa19g020840, Csa01g032400, Csa15g038120, Csa04g041860, Csa16g013090, Csa03g024460,
Csa09g090230, Csa19g010390, Csa19g018670, Csa12g041860, Csa19g056470, Csa01g001250, Csa01g002950, Csa16g028480, Csa16g036470, Csa17g025800, Csa20g071230, Csa15g018750, Csa09g084390, Csa16g014610, Csa03g017960, Csa06g048090, Csa08g017620, Csa17g024170, Csa20g063200, Csa16g049860, Csa11g015130, Csa17g034030, Csa03g026120, Csa11g064010, Csa11g034040,
Csa12g078060, Csa04g066070, Csa08g002030, Csa18g010830, Csa15g075910, Csa20g038870, Csa00544s010, Csa17g060970, Csa03g056870, Csa11g093120, Csa17g034340, Csa11g084150, Csa15g007630, Csa07g015640, Csa00566s050, Csa11g066080, Csa05g014730, Csa14g004780, Csa07g004960, Csa10g039980, Csa13g018180, Csa06g052620, Csa17g083230, Csa13g034410, Csa19g053470,
Csa14g017310, Csa01g024090, Csa06g007430, Csa06g031620, Csa09g095590, Csa10g011070, Csa09g085800, Csa16g051100, Csa18g017430, Csa13g048080, Csa03g004890, Csa13g036530, Csa11g100150, Csa01g018370, Csa03g017760, Csa01g011660, Csa05g094780, Csa08g060110, Csa05g095070, Csa17g021080, Csa19g014890, Csa09g058590, Csa04g050150, Csa07g057490, Csa16g048490,
Csa09g005710, Csa01g002970, Csa19g057560, Csa12g082510, Csa10g011810, Csa05g090310, Csa15g079570, Csa19g032080, Csa20g077520, Csa13g010690, Csa16g039300, Csa11g069630, Csa01g021840, Csa02g043090, Csa10g049930, Csa18g026520, Csa08g061710, Csa11g092820, Csa16g002610, Csa05g087710, Csa06g022570, Csa20g077400, Csa15g054190, Csa02g005270, Csa12g036580,
Csa06g020720, Csa08g019030, Csa12g053410, Csa16g045870, Csa14g021610, Csa08g062940, Csa07g027880, Csa08g002610, Csa18g032040, Csa05g092590, Csa12g004270, Csa15g082770, Csa14g017600, Csa16g045300, Csa17g024810, Csa14g032830, Csa07g013110, Csa13g054310, Csa07g026450, Csa01g041980, Csa06g037020, Csa07g002970, Csa08g049390, Csa06g050940, Csa04g057940,
Csa14g045540, Csa14g006430, Csa09g081460, Csa14g001690, Csa10g003870, Csa20g022090, Csa11g072340, Csa11g093480, Csa07g046550, Csa11g089140, Csa12g022200, Csa04g041780, Csa09g078210, Csa04g026190, Csa09g071820, Csa03g056290, Csa07g040050, Csa15g031580, Csa20g067250, Csa08g056540, Csa19g011460, Csa14g042290, Csa17g094020, Csa18g037490, Csa15g001010,
Csa14g034820, Csa20g002140, Csa09g004670, Csa15g074040, Csa07g063400, Csa20g035860, Csa03g005420, Csa16g056490, Csa09g072170, Csa08g040430, Csa20g041130, Csa09g037100, Csa17g026230, Csa09g088600, Csa13g052360, Csa12g031910, Csa10g018760, Csa07g057060, Csa10g008990, Csa10g012740, Csa07g001590, Csa09g093930, Csa18g003060, Csa12g079680, Csa11g092830,
Csa16g018000, Csa10g019570, Csa01g013740, Csa14g067400, Csa01g033380, Csa11g083320, Csa03g014610, Csa08g043740, Csa09g010010, Csa14g058750, Csa03g001420, Csa03g055630, Csa14g021450, Csa09g052290, Csa03g062190, Csa11g089360, Csa07g017500, Csa06g026420, Csa14g015240, Csa02g067080, Csa02g073190, Csa12g020930, Csa14g023550, Csa07g051360, Csa19g026490,
Csa19g029770, Csa09g081130, Csa16g002540, Csa15g006630, Csa12g029910, Csa07g048080, Csa13g010780, Csa02g076460, Csa15g019130, Csa19g036700, Csa03g029760, Csa15g051460, Csa11g088120, Csa03g022240, Csa14g016390, Csa05g044740, Csa11g015930, Csa08g051790, Csa02g054780, Csa08g004950, Csa08g063490, Csa19g007180, Csa15g005370, Csa20g018500, Csa20g033140,
Csa12g007970, Csa10g001680, Csa02g004970, Csa08g014970, Csa05g067450, Csa11g041400, Csa01g010600, Csa05g093140, Csa07g038760, Csa11g102220, Csa10g013430, Csa02g049750, Csa17g093890, Csa19g029130, Csa06g031040, Csa13g013660, Csa08g043560, Csa15g005090, Csa10g007470, Csa04g008670, Csa15g007050, Csa20g003430, Csa09g088450, Csa08g001360, Csa20g012720,
Csa19g007970, Csa18g039960, Csa14g009090, Csa04g065910, Csa03g021830, Csa17g010680, Csa11g083360, Csa18g026170, Csa13g014820, Csa08g053190, Csa10g002220, Csa13g017210, Csa19g016130, Csa03g014380, Csa11g003270, Csa12g057270, Csa10g002920, Csa11g045220, Csa14g037250, Csa09g087220, Csa13g043070, Csa19g018810, Csa19g028650, Csa05g091790, Csa08g009290,
Csa17g011550, Csa18g025190, Csa14g032420, Csa11g014370, Csa14g049650, Csa07g050810, Csa04g040800, Csa09g008920, Csa04g043170, Csa16g035200, Csa08g054070, Csa11g026220, Csa05g072400, Csa11g100220, Csa11g069680, Csa16g050980, Csa16g027980, Csa01g012110, Csa13g016150, Csa15g064480, Csa01g018130, Csa06g051290, Csa05g017550, Csa05g012630, Csa14g005640,
FAF1, Csa08g008790, Csa20g002130, Csa14g051000, Csa19g014000, Csa10g004150, Csa15g007720, Csa08g063260, Csa02g075880, Csa08g052950, Csa17g021920, Csa07g012200, Csa08g024200, Csa06g039600, Csa11g104430, Csa18g003930, Csa16g028570, Csa01g039850, Csa12g003690, Csa07g064600, Csa17g001030, Csa17g088340, Csa17g054210, Csa13g008320, Csa16g012650,
Csa17g013690, Csa03g057980, Csa06g028890, Csa07g062780, Csa15g009020, Csa09g009830, Csa02g024870, Csa07g015870, Csa05g015280, Csa14g005770, Csa15g030940, Csa03g014390, Csa11g017030, Csa01g023470, Csa01g007750, Csa19g021870, Csa06g018920, Csa06g038000, Csa13g054930, Csa14g007760, Csa02g073140, Csa03g012230, Csa01g023540, Csa08g029630, Csa05g093100,
Csa20g062940, Csa13g051000, Csa05g092720, Csa08g015850, Csa07g001540, Csa06g023220, Csa17g026490, Csa02g004540, Csa10g050370, Csa02g057480, Csa19g006880, Csa01g002740, Csa12g046870, Csa06g053970, Csa04g035810, Csa06g043190, Csa15g034770, Csa20g063060, Csa20g016800, Csa14g012180, Csa17g092750, Csa02g059820, Csa06g049400, Csa02g054790, Csa14g039110,
Csa01g039890, Csa03g022490, Csa18g040570, Csa19g032010, Csa13g052630, Csa08g022350, Csa09g098570, Csa14g035060, MEF22, Csa03g006900, Csa19g001230, Csa10g015100, Csa06g034290, Csa08g023040, Csa08g011400, Csa12g002380, Csa08g014370, Csa20g080720, Csa12g036210, Csa10g001960, Csa14g006660, Csa17g012180, Csa18g037480, Csa20g023190, Csa08g057370,
Csa15g016920, Csa17g019610, Csa07g058970, Csa08g008040, Csa04g007760, Csa05g091430, Csa20g015710, Csa06g025170, Csa13g056180, Csa15g064590, Csa03g037340, Csa16g054900, Csa11g001930, Csa12g026060, Csa18g039300, Csa12g003280, Csa16g006120, Csa10g033090, Csa13g015760, Csa07g047530, Csa19g033910, Csa04g065450, Csa05g094980, Csa19g018680, Csa12g055300

Regulon: Csa14g055690 targets
